Phenylalanine metabolism - Mediterraneibacter gnavus
KEGG pathway rgn00360
Organism: Mediterraneibacter gnavus (Prokaryotes > Bacteria > Clostridia > Mediterraneibacter)
Genes are placed on KEGG's reference pathway by orthology. The organism may not use every step.
Class: Metabolism > Amino acid metabolism

## Reactions
- trans-Cinnamate => Phenylpropanoate. Phenylpropanoate + NAD+ <=> trans-Cinnamate + NADH + H+ (R02252, EC 1.3.1.31). Catalysed by 2-enoate reductase: RGna_10990.
- Phenylpyruvate <=> L-Phenylalanine. L-Phenylalanine + 2-Oxoglutarate <=> Phenylpyruvate + L-Glutamate (R00694, EC 2.6.1.1, 2.6.1.9). Catalysed by histidinol-phosphate aminotransferase: RGna_00950; aspartate aminotransferase: RGna_00945.
- L-Phenylalanine => Phenethylamine. L-Phenylalanine <=> Phenethylamine + CO2 (R00699, EC 4.1.1.28). Catalysed by aromatic-L-amino-acid/L-tryptophan decarboxylase: RGna_09105.
